One subsystem of EMBL GEMs Streptococcus varani FF10, a genome-scale metabolic model of Streptococcus varani FF10: 3 reactions and 1 gene.
The model file names no subsystems; reactions are grouped by the subsystem or pathway that their identifiers have in BiGG, VMH, KEGG or MetaCyc, so a group may be only a fragment of its pathway.

1. Carbamate kinase, EC 2.7.2.2
   ATP + CO2 + Ammonium <=> ADP + Carbamoyl phosphate + 2 H+  (cytosol)
   Genes: WP_093650404.1

2. Nitrite Reductase (Ubiquinole-8, periplasm)
   3 Ubiquinol-8 [cytosol] + 2 H+ [periplasm] + Nitrite [periplasm] => 3 Ubiquinone-8 [cytosol] + 2 H2O [periplasm] + Ammonium [periplasm]

3. Nitrite Reductase (Menaquinole-8, periplasm)
   3 Menaquinol 8 [cytosol] + 2 H+ [periplasm] + Nitrite [periplasm] => 3 Menaquinone 8 [cytosol] + 2 H2O [periplasm] + Ammonium [periplasm]

Subsystem: Nitrogen metabolism